Pathway: Sulfur relay system - Thermocrinis ruber
KEGG pathway trd04122
Organism: Thermocrinis ruber (Prokaryotes > Bacteria > Aquificota > Thermocrinis)
Projected from a reference pathway through KEGG orthologs, so not all of it need apply to this organism.
Class: Genetic Information Processing > Folding, sorting and degradation

Interactions and regulation (reference wiring, genes placed by orthology)
* Key: -> activation, -| inhibition, => induced expression, =| repressed expression, --- binding, -+- dissociation, ..> indirect effect, -/- lost interaction, ... state change.
* THERU_05500 [iscS] -> THERU_00150 [tusA]
* THERU_04250 [moaD]/THERU_07785 [moaD] -> THERU_02850 [MOCS2B]

Genes
* THERU_05500: cysteine desulfurase [K04487; EC 2.8.1.7]
* THERU_00150: response regulator SirA [K04085; EC 2.8.1.-]
* THERU_05955: thiamine biosynthesis protein [K00566; EC 2.8.1.13]
* THERU_02850: molybdopterin synthase [K03635; EC 2.8.1.12]
* THERU_06070: molybdenum cofactor biosynthesis protein
* THERU_04250: molybdopterin converting factor [K03636]
* THERU_07785: molybdenum cofactor biosynthesis protein MoaD [K03636]
* THERU_07645: molybdenum cofactor biosynthesis protein MoaC [K03637; EC 4.6.1.17]
* THERU_03225: molybdopterin adenylyltransferase [K03831; EC 2.7.7.75]
* THERU_03770: sulfur carrier protein ThiS [K03154]
* THERU_05830: thiamine biosynthesis sulfur transfer protein [K03154]
